Biosynthesis of Siderophore Group Nonribosomal Peptides (SMP0378240)

Organism: Plesiomonas shigelloides 302-73
Category: Metabolite Pathway / Metabolic
Propagated by homology from SMP0000783

Summary:
2,3-Dihydroxybenzoate is created from chorismate through isochorismate and 2,3-dihydroxy-2,3-dihydrobenzoate. The biosynthesis of 2,3-dihydroxybenzoate starts from chorismate being converted into isochorismate through isochorismate synthase entC. The N-terminal isochorismate lyase domain of EntB adds hydrogen to the pyruvate group of isochorismate to create 2,3-dihydro-2,3-dihydroxybenzoate. this latter compound to 2,3-dihydroxybenzoate is then converted by the catalyzation of EntA dehydrogenase. This compound then interacts with L-serine and ATP through the enterobactin synthase protein complex resulting in the production of enterobactin. Enterobactin is exported into the periplasmic space through the enterobactin exporter entS. Enterobactin is then exported into the environment through the outer membrane protein TolC. In the environment, enterobactin reacts with iron to produce ferric enterobactin. It is then imported into the periplasmic space through a ferric enterobactin outer membrane transport complex. Ferric enterobactin continues it's journey and enters the cytoplasm via a ferric enterobactin ABC transporter. Once inside the cytoplasm, ferric enterobactin spontaneously releases the iron ion from the enterobactin. Alternatively, it can react with water through an enterochelin esterase resulting in the release of 2,3-dihydroxybenzoylserine, Fe3+, and hydrogen ions.

Proteins:
Transporter; Tol-Pal system protein TolQ; Tol-Pal system protein TolR; Vitamin B12 transporter BtuB; ATP synthase gamma chain; 3-oxoacyl-[acyl-carrier-protein] reductase; Long-chain-fatty-acid--CoA ligase; ABC transporter permease

Genes in the diagram:
PLESHI_01752, atpG, PLESHI_12825

Compounds and other labels in the diagram:
(2,3-Dihydroxybenzoyl)adenylic acid; (2S,3S)-2,3-dihydroxy-2,3-dihydrobenzoate; 2,3-Dihydroxybenzoic acid; 2,3-Dihydroxybenzoylserine; Adenosine diphosphate; Adenosine monophosphate; Adenosine triphosphate; Chorismate; enterobactin; Ferric enterobactin; Hydrogen Ion; isochorismate; L-Serine; NAD; NADH; Protein; Pyrophosphate; Pyruvic acid; Sodium; Water